Pyridoxine 5'-phosphate biosynthesis in Zoogloea dura

Class: Cofactor biosynthesis. Proteins placed by automatic annotation (unreviewed entries).

Sub-pathway: pyridoxine 5'-phosphate from D-erythrose 4-phosphate
Step 3 of 5: phosphoserine transaminase (EC 2.6.1.52). Genes: serC (HHL15_12230, A0A848G6E7)
  O-phospho-L-serine + 2-oxoglutarate = 3-phosphooxypyruvate + L-glutamate [RHEA:14329]
  4-(phosphooxy)-L-threonine + 2-oxoglutarate = (R)-3-hydroxy-2-oxo-4-phosphooxybutanoate + L-glutamate [RHEA:16573]
Step 3 of 5: phosphoserine transaminase (EC 2.6.1.52). Genes: serC (HHL15_09970, A0A848G1J9)
  4-(phosphooxy)-L-threonine + 2-oxoglutarate = (R)-3-hydroxy-2-oxo-4-phosphooxybutanoate + L-glutamate [RHEA:16573]
  O-phospho-L-serine + 2-oxoglutarate = 3-phosphooxypyruvate + L-glutamate [RHEA:14329]
Step 4 of 5: 4-hydroxythreonine-4-phosphate dehydrogenase (EC 1.1.1.262). Genes: pdxA (HHL15_13450, A0A848G744)
  4-(phosphooxy)-L-threonine + NAD(+) = 3-amino-2-oxopropyl phosphate + CO2 + NADH [RHEA:32275]
Step 5 of 5: pyridoxine 5'-phosphate synthase (EC 2.6.99.2). Genes: pdxJ (HHL15_03435, A0A848FXV4)
  3-amino-2-oxopropyl phosphate + 1-deoxy-D-xylulose 5-phosphate = pyridoxine 5'-phosphate + phosphate + 2 H2O + H(+) [RHEA:15265]
